# Phytohormone action > auxin > conjugation and degradation

Organism: Cenchrus purpureus
Source: MapMan bin assignment (PLAZA 5.0)

Phytohormone action > auxin > conjugation and degradation > indole-3-acetic acid-amido synthetase (14):
- GWHGAORA005568
- GWHGAORA006399
- GWHGAORA010669
- GWHGAORA027985
- GWHGAORA038451
- GWHGAORA056393
- GWHGAORA040544
- GWHGAORA005571
- GWHGAORA040504
- GWHGAORA031483
- GWHGAORA045072
- GWHGAORA052224
- GWHGAORA010887
- GWHGAORA049426

Phytohormone action > auxin > conjugation and degradation > indole-3-acetic acid carboxyl methyltransferase (MES17) (4):
GWHGAORA005662, GWHGAORA043098, GWHGAORA010774, GWHGAORA040281

Phytohormone action > auxin > conjugation and degradation > SAM dependent carboxyl methyltransferase (IAMT1) (2):
GWHGAORA020879 GWHGAORA063526

Phytohormone action > auxin > conjugation and degradation > indole-3-acetic acid dioxygenase (5):
- GWHGAORA022598
- GWHGAORA022599
- GWHGAORA059652
- GWHGAORA062019
- GWHGAORA062025

Identifier: 11.2.3
Parent bin: Phytohormone action > auxin
Child terms with annotated genes: Phytohormone action > auxin > conjugation and degradation > indole-3-acetic acid-amido synthetase (14); Phytohormone action > auxin > conjugation and degradation > indole-3-acetic acid carboxyl methyltransferase (MES17) (4); Phytohormone action > auxin > conjugation and degradation > SAM dependent carboxyl methyltransferase (IAMT1) (2); Phytohormone action > auxin > conjugation and degradation > indole-3-acetic acid dioxygenase (5)
